Organism: Olea europaea
Source: MapMan bin assignment (PLAZA 5.0)

Genes assigned to this bin (4):
Oeu006145.1 Oeu010035.1 Oeu050681.1 Oeu058451.1

MapMan bin: Carbohydrate metabolism > nucleotide sugar biosynthesis > nucleotide rhamnose biosynthesis > UDP-L-rhamnose synthase (RHM)
Identifier: 3.13.6.1
Parent bin: Carbohydrate metabolism > nucleotide sugar biosynthesis > nucleotide rhamnose biosynthesis
